Organism: Suicoccus acidiformans. Proteins placed by automatic annotation (unreviewed entries).

Sub-pathway: D-ribose 5-phosphate from D-ribulose 5-phosphate (non-oxidative stage)
Step 1 of 1: ribose-5-phosphate isomerase (EC 5.3.1.6). Genes: rpiA (CL176_10750, A0A347WMX5)
  aldehydo-D-ribose 5-phosphate = D-ribulose 5-phosphate [RHEA:14657]

Sub-pathway: D-ribulose 5-phosphate from D-glucose 6-phosphate (oxidative stage)
Step 1 of 3: glucose-6-phosphate dehydrogenase (NADP(+)) (EC 1.1.1.49); glucose-6-phosphate dehydrogenase [NAD(P)(+)] (EC 1.1.1.363). Genes: zwf (CL176_07755, A0A347WLE4)
  D-glucose 6-phosphate + NADP(+) = 6-phospho-D-glucono-1,5-lactone + NADPH + H(+) [RHEA:15841]
Step 3 of 3: phosphogluconate dehydrogenase (NADP(+)-dependent, decarboxylating) (EC 1.1.1.44). Genes: CL176_07675 (A0A347WLC9)
  6-phospho-D-gluconate + NADP(+) = D-ribulose 5-phosphate + CO2 + NADPH [RHEA:10116]

Pathway: pentose phosphate pathway (carbohydrate degradation) in Suicoccus acidiformans.
